# Base excision repair - Methanocaldococcus fervens
KEGG pathway mfe03410
Organism: Methanocaldococcus fervens (Prokaryotes > Archaea > Methanobacteriota > Methanocaldococcus)
Genes are placed on KEGG's reference pathway by orthology. The organism may not use every step.
Class: Genetic Information Processing > Replication and repair

[Genes]
* Mefer_0216: DNA-(apurinic or apyrimidinic site) lyase [K10773; EC 3.2.2.-, 4.2.99.18]
* Mefer_0432: proliferating cell nuclear antigen PcnA [K04802]
* Mefer_1010: flap structure-specific endonuclease [K04799; EC 3.1.-.-]
* Mefer_0746: DNA ligase I, ATP-dependent Dnl1 [K10747; EC 6.5.1.1, 6.5.1.6, 6.5.1.7]
* Mefer_1161: Xylose isomerase domain protein TIM barrel [K01151; EC 3.1.21.2]
* Mefer_0851: phosphoesterase RecJ domain protein [K07462; EC 3.1.-.-]
* Mefer_0921: phosphoesterase RecJ domain protein [K07462; EC 3.1.-.-]
